One subsystem of AGORA2 Flavobacterium cucumis DSM 18830, a genome-scale metabolic model of Flavobacterium cucumis DSM 18830, version 2.01: 4 reactions and 2 genes.

- 4-Aminobutanal + H2O + NAD+ → 4-Aminobutanoate + 2 H+ + NADH in the cytosol. Aminobutyraldehyde Dehydrogenase (EC 1.2.1.-, 1.2.1.19, 1.2.1.3), encoded by BUE95_RS05485.
- 4-Aminobutanal + H2O + NADP+ ⇌ 4-Aminobutanoate + 2 H+ + NADPH in the cytosol. 4-Aminobutyraldehyde:nad[c]+ oxidoreductase (EC 1.2.1.3), encoded by BUE95_RS05485.
- L-aspartate + H+ → beta-alanine + CO2 in the cytosol. Aspartate 1-Decarboxylase (EC 4.1.1.11, 4.1.1.15), encoded by BUE95_RS02960.
- beta-Aminopropion aldehyde + H2O + NAD+ → beta-alanine + 2 H+ + NADH in the cytosol. Beta-Aminopropion Aldehyde:NAD+ Oxidoreductase, encoded by BUE95_RS05485.

Genes: BUE95_RS05485, BUE95_RS02960

Subsystem: Beta-alanine metabolism